Organism: Desulfonema ishimotonii. Proteins placed by automatic annotation (unreviewed entries).

Other members. Genes: DENIS_2710 (A0A401FXN7), DENIS_2712 (A0A401FXQ7)

Pathway: Fe-Mo cofactor biosynthesis (cofactor biosynthesis) in Desulfonema ishimotonii.
